Fatty acid degradation in Kluyveromyces marxianus
Subsystem of ecModel_batch_improved (Yeast-Species-GEMs, ec_Kluyveromyces_marxianus_GEM), a genome-scale metabolic model of Kluyveromyces marxianus. It holds 132 reactions and 14 genes.

1. acetyl-CoA C-acyltransferase (palmitoyl-CoA) (r_0100), EC 2.3.1.16
   3-oxooctadecanoyl-CoA + CoA -> acetyl-CoA + palmitoyl-CoA  (peroxisome)
   Genes: W0T6J0_KLUMD

2. acyl-CoA oxidase (hexadecanoyl-CoA) (r_0123), EC 1.3.3.6
   oxygen + palmitoyl-CoA -> hexadec-2-enoyl-CoA + hydrogen peroxide  (peroxisome)
   Genes: W0T7C7_KLUMD

3. fatty-acid--CoA ligase (hexadecanoate) (reversible) (r_0402_REV), EC 6.2.1.3
   AMP + diphosphate + palmitoyl-CoA -> ATP + CoA + palmitate  (peroxisome)
   Genes: W0TFK1_KLUMD

4. fatty-acid--CoA ligase (hexadecanoate) (r_0402), EC 6.2.1.3
   ATP + CoA + palmitate -> AMP + diphosphate + palmitoyl-CoA  (peroxisome)
   Genes: W0TFK1_KLUMD

5. acetyl-CoA C-acyltransferase (tetracosanoyl-CoA) (r_0101), EC 2.3.1.16
   3-oxohexacosanoyl-CoA + CoA -> acetyl-CoA + tetracosanoyl-CoA  (peroxisome)
   Genes: W0T6J0_KLUMD

6. acyl-CoA oxidase (tetracosanoyl-CoA) (r_2241), EC 1.3.3.6
   oxygen + tetracosanoyl-CoA -> hydrogen peroxide + trans-tetracos-2-enoyl-CoA  (peroxisome)
   Genes: W0T7C7_KLUMD

7. acetyl-CoA C-acyltransferase (myristoyl-CoA) (r_0102), EC 2.3.1.16
   3-oxopalmitoyl-CoA + CoA -> acetyl-CoA + myristoyl-CoA  (peroxisome)
   Genes: W0T6J0_KLUMD

8. acyl-CoA oxidase (tetradecanoyl-CoA) (r_0125), EC 1.3.3.6
   myristoyl-CoA + oxygen -> hydrogen peroxide + trans-tetradec-2-enoyl-CoA  (peroxisome)
   Genes: W0T7C7_KLUMD

9. fatty-acid--CoA ligase (tetradecanoate) (reversible) (r_0412_REV), EC 6.2.1.3
   AMP + diphosphate + myristoyl-CoA -> ATP + CoA + myristate  (peroxisome)
   Genes: W0TFK1_KLUMD

10. fatty-acid--CoA ligase (tetradecanoate) (r_0412), EC 6.2.1.3
   ATP + CoA + myristate -> AMP + diphosphate + myristoyl-CoA  (peroxisome)
   Genes: W0TFK1_KLUMD

11. acetyl-CoA C-acyltransferase (lauroyl-CoA) (r_0105), EC 2.3.1.16
   3-oxotetradecanoyl-CoA + CoA -> acetyl-CoA + lauroyl-CoA  (peroxisome)
   Genes: W0T6J0_KLUMD

12. acyl-CoA oxidase (dodecanoyl-CoA) (r_0121), EC 1.3.3.6
   lauroyl-CoA + oxygen -> hydrogen peroxide + trans-dodec-2-enoyl-CoA  (peroxisome)
   Genes: W0T7C7_KLUMD

13. fatty-acid--CoA ligase (dodecanoate) (reversible) (r_0400_REV), EC 6.2.1.3
   AMP + diphosphate + lauroyl-CoA -> ATP + CoA + laurate  (peroxisome)
   Genes: W0TFK1_KLUMD

14. fatty-acid--CoA ligase (dodecanoate) (r_0400), EC 6.2.1.3
   ATP + CoA + laurate -> AMP + diphosphate + lauroyl-CoA  (peroxisome)
   Genes: W0TFK1_KLUMD

15. acetyl-CoA C-acyltransferase (octanoyl-CoA) (r_0106), EC 2.3.1.16
   3-oxodecanoyl-CoA + CoA -> acetyl-CoA + octanoyl-CoA  (peroxisome)
   Genes: W0T6J0_KLUMD

16. acyl-CoA oxidase (octanoyl-CoA) (r_2238), EC 1.3.3.6
   octanoyl-CoA + oxygen -> hydrogen peroxide + trans-oct-2-enoyl-CoA  (peroxisome)
   Genes: W0T7C7_KLUMD

17. fatty-acid--CoA ligase (octanoate) (reversible) (r_0410_REV), EC 6.2.1.3
   AMP + diphosphate + octanoyl-CoA -> ATP + CoA + octanoate  (peroxisome)
   Genes: W0TFK1_KLUMD

18. fatty-acid--CoA ligase (octanoate) (r_0410), EC 6.2.1.3
   ATP + CoA + octanoate -> AMP + diphosphate + octanoyl-CoA  (peroxisome)
   Genes: W0TFK1_KLUMD

19. acetyl-CoA C-acyltransferase (decanoyl-CoA) (r_0107), EC 2.3.1.16
   3-oxolauroyl-CoA + CoA -> acetyl-CoA + decanoyl-CoA  (peroxisome)
   Genes: W0T6J0_KLUMD

20. acyl-CoA oxidase (decanoyl-CoA) (r_0120), EC 1.3.3.6
   decanoyl-CoA + oxygen -> hydrogen peroxide + trans-dec-2-enoyl-CoA  (peroxisome)
   Genes: W0T7C7_KLUMD

21. fatty-acid--CoA ligase (decanoate) (reversible) (r_0399_REV), EC 6.2.1.3
   AMP + decanoyl-CoA + diphosphate -> ATP + CoA + decanoate  (peroxisome)
   Genes: W0TFK1_KLUMD

22. fatty-acid--CoA ligase (decanoate) (r_0399), EC 6.2.1.3
   ATP + CoA + decanoate -> AMP + decanoyl-CoA + diphosphate  (peroxisome)
   Genes: W0TFK1_KLUMD

23. acyl-CoA oxidase (hexacosanoyl-CoA) (r_0122), EC 1.3.3.6
   hexacosanoyl-CoA + oxygen -> hydrogen peroxide + trans-hexacos-2-enoyl-CoA  (peroxisome)
   Genes: W0T7C7_KLUMD

24. mitochondrial alcohol dehydrogenase (r_0165), EC 1.1.1.1
   acetaldehyde + H+ + NADH -> ethanol + NAD  (mitochondrion)
   Genes: W0TG45_KLUMD or W0TDP8_KLUMD or W0TDP8_KLUMD or W0TG45_KLUMD

25. aldehyde dehydrogenase (2-methylbutanol, NAD) (r_0167), EC 1.1.1.1
   2-methylbutanal + H+ + NADH -> 2-methylbutanol + NAD  (mitochondrion)
   Genes: W0TG45_KLUMD or W0TDP8_KLUMD or W0TDP8_KLUMD or W0TG45_KLUMD

26. aldehyde dehydrogenase (2-phenylethanol, NAD) (r_0170), EC 1.1.1.1
   H+ + NADH + phenylacetaldehyde -> 2-phenylethanol + NAD  (mitochondrion)
   Genes: W0TG45_KLUMD or W0TDP8_KLUMD or W0TDP8_KLUMD or W0TG45_KLUMD

27. aldehyde dehydrogenase (acetylaldehyde, NAD) (r_0174), EC 1.2.1.5
   acetaldehyde + H2O + NAD -> acetate + 2 H+ + NADH  (mitochondrion)
   Genes: W0TCX8_KLUMD or W0T8F8_KLUMD or W0TBN1_KLUMD

28. aldehyde dehydrogenase (acetylaldehyde, NADP) (r_0175), EC 1.2.1.5
   acetaldehyde + H2O + NADP(+) -> acetate + 2 H+ + NADPH  (mitochondrion)
   Genes: W0TCX8_KLUMD or W0T8F8_KLUMD or W0TBN1_KLUMD

29. aldehyde dehydrogenase (indole-3-acetaldehyde, NAD) (r_0176), EC 1.2.1.5
   H2O + indol-3-ylacetaldehyde + NAD -> 2 H+ + indole-3-acetate + NADH  (mitochondrion)
   Genes: W0TCX8_KLUMD or W0T8F8_KLUMD or W0TBN1_KLUMD

30. aldehyde dehydrogenase (indole-3-acetaldehyde, NADP) (r_0178), EC 1.2.1.5
   H2O + indol-3-ylacetaldehyde + NADP(+) -> 2 H+ + indole-3-acetate + NADPH  (mitochondrion)
   Genes: W0TCX8_KLUMD or W0T8F8_KLUMD or W0TBN1_KLUMD

31. aldehyde dehydrogenase (isoamyl alcohol, NAD) (r_0180), EC 1.1.1.1
   3-methylbutanal + H+ + NADH -> isoamylol + NAD  (mitochondrion)
   Genes: W0TG45_KLUMD or W0TDP8_KLUMD or W0TDP8_KLUMD or W0TG45_KLUMD

32. aldehyde dehydrogenase (isobutyl alcohol, NAD) (r_0183), EC 1.1.1.1
   H+ + isobutyraldehyde + NADH -> isobutanol + NAD  (mitochondrion)
   Genes: W0TG45_KLUMD or W0TDP8_KLUMD or W0TDP8_KLUMD or W0TG45_KLUMD

33. aldehyde dehydrogenase (tryptophol, NAD) (r_0187), EC 1.1.1.1
   H+ + indol-3-ylacetaldehyde + NADH -> NAD + tryptophol  (mitochondrion)
   Genes: W0TG45_KLUMD or W0TDP8_KLUMD or W0TDP8_KLUMD or W0TG45_KLUMD

34. Aminobutyraldehyde dehydrogenase (r_0201), EC 1.2.1.5
   4-aminobutanal + H2O + NAD -> gamma-aminobutyrate + 2 H+ + NADH  (mitochondrion)
   Genes: W0TCX8_KLUMD or W0T8F8_KLUMD or W0TBN1_KLUMD

35. N-formyltyrosine oxidase (r_0763), EC 1.14.14.-
   H+ + 2 N-formyl-L-tyrosine + NADPH -> N,N'-diformyldityrosine + NADP(+)  (cytoplasm)
   Genes: W0T3E9_KLUMD and W0T546_KLUMD

36. aldehyde dehydrogenase (acetaldehyde, NADP) (r_0173), EC 1.2.1.4
   acetaldehyde + H2O + NADP(+) -> acetate + 2 H+ + NADPH  (cytoplasm)
   Genes: W0TCX8_KLUMD or W0T8F8_KLUMD or W0TBN1_KLUMD

37. aldehyde dehydrogenase (indole-3-acetaldehyde, NADP) (r_0177), EC 1.2.1.4
   H2O + indol-3-ylacetaldehyde + NADP(+) -> 2 H+ + indole-3-acetate + NADPH  (cytoplasm)
   Genes: W0TCX8_KLUMD or W0T8F8_KLUMD or W0TBN1_KLUMD

38. phytoceramidase (r_0920), EC 1.14.14.-
   cerotic acid + phytosphingosine -> ceramide-2 (C26)  (endoplasmic reticulum)
   Genes: W0T3E9_KLUMD

39. acetyl-CoA C-acyltransferase (acetyl-CoA) (r_2283), EC 2.3.1.16
   CoA + acetoacetyl-CoA -> 2 acetyl-CoA  (peroxisome)
   Genes: W0T6J0_KLUMD

40. acetyl-CoA C-acyltransferase (butanoyl-CoA) (r_2284), EC 2.3.1.16
   CoA + 3-oxohexanoyl-CoA -> acetyl-CoA + butanoyl-CoA  (peroxisome)
   Genes: W0T6J0_KLUMD

41. acyl-CoA oxidase (butanoyl-CoA) (r_2236), EC 1.3.3.6
   oxygen + butanoyl-CoA -> hydrogen peroxide + but-2-enoyl-CoA  (peroxisome)
   Genes: W0T7C7_KLUMD

42. acetyl-CoA C-acyltransferase (hexanoyl-CoA) (r_2285), EC 2.3.1.16
   CoA + 3-oxooctanoyl-CoA -> acetyl-CoA + hexanoyl-CoA  (peroxisome)
   Genes: W0T6J0_KLUMD

43. acyl-CoA oxidase (hexanoyl-CoA) (r_2237), EC 1.3.3.6
   oxygen + hexanoyl-CoA -> hydrogen peroxide + trans-hex-2-enoyl-CoA  (peroxisome)
   Genes: W0T7C7_KLUMD

44. acetyl-CoA C-acyltransferase (stearoyl-CoA) (r_2286), EC 2.3.1.16
   CoA + 3-oxoicosanoyl-CoA -> acetyl-CoA + stearoyl-CoA  (peroxisome)
   Genes: W0T6J0_KLUMD

45. acyl-CoA oxidase (octadecanoyl-CoA) (r_0124), EC 1.3.3.6
   oxygen + stearoyl-CoA -> hydrogen peroxide + trans-octadec-2-enoyl-CoA  (peroxisome)
   Genes: W0T7C7_KLUMD

46. fatty-acid--CoA ligase (octadecanoate), peroxisome (reversible) (r_2207_REV), EC 6.2.1.3
   AMP + diphosphate + stearoyl-CoA -> ATP + CoA + stearate  (peroxisome)
   Genes: W0TFK1_KLUMD

47. fatty-acid--CoA ligase (octadecanoate), peroxisome (r_2207), EC 6.2.1.3
   ATP + CoA + stearate -> AMP + diphosphate + stearoyl-CoA  (peroxisome)
   Genes: W0TFK1_KLUMD

48. acetyl-CoA C-acyltransferase (icosanoyl-CoA) (r_2287), EC 2.3.1.16
   CoA + 3-oxodocosanoyl-CoA -> acetyl-CoA + icosanoyl-CoA  (peroxisome)
   Genes: W0T6J0_KLUMD

49. acyl-CoA oxidase (icosanoyl-CoA) (r_2239), EC 1.3.3.6
   oxygen + icosanoyl-CoA -> hydrogen peroxide + trans-icos-2-enoyl-CoA  (peroxisome)
   Genes: W0T7C7_KLUMD

50. acetyl-CoA C-acyltransferase (docosanoyl-CoA) (r_2288), EC 2.3.1.16
   CoA + 3-oxotetracosanoyl-CoA -> acetyl-CoA + docosanoyl-CoA  (peroxisome)
   Genes: W0T6J0_KLUMD

51. acyl-CoA oxidase (docosanoyl-CoA) (r_2240), EC 1.3.3.6
   oxygen + docosanoyl-CoA -> hydrogen peroxide + trans-docos-2-enoyl-CoA  (peroxisome)
   Genes: W0T7C7_KLUMD

52. acetyl-CoA C-acyltransferase (cis-tetradec-7-enoyl-CoA) (r_2289), EC 2.3.1.16
   CoA + 3-oxo-cis-hexadec-9-enoyl-CoA -> acetyl-CoA + cis-tetradec-7-enoyl-CoA  (peroxisome)
   Genes: W0T6J0_KLUMD

53. acyl-CoA oxidase (cis-tetradec-7-enoyl-CoA) (r_2243), EC 1.3.3.6
   oxygen + cis-tetradec-7-enoyl-CoA -> hydrogen peroxide + trans-2,cis-7-tetradecadienoyl-CoA  (peroxisome)
   Genes: W0T7C7_KLUMD

54. acetyl-CoA C-acyltransferase (cis-dodec-5-enoyl-CoA) (r_2290), EC 2.3.1.16
   CoA + 3-oxo-cis-tetradec-7-enoyl-CoA -> acetyl-CoA + cis-dodec-5-enoyl-CoA  (peroxisome)
   Genes: W0T6J0_KLUMD

55. acyl-CoA oxidase (cis-dodec-5-enoyl-CoA) (r_2244), EC 1.3.3.6
   oxygen + cis-dodec-5-enoyl-CoA -> hydrogen peroxide + trans-2,cis-5-dodecadienoyl-CoA  (peroxisome)
   Genes: W0T7C7_KLUMD

56. delta3,delta2-enoyl-CoA isomerase (trans-2,cis-5-dodecadienoyl-CoA) (r_2296), EC 5.3.3.8
   trans-2,cis-5-dodecadienoyl-CoA -> trans-3,cis-5-dodecadienoyl-CoA  (peroxisome)
   Genes: W0T4X0_KLUMD

57. acetyl-CoA C-acyltransferase (cis-dec-3-enoyl-CoA) (r_2291), EC 2.3.1.16
   CoA + 3-oxo-cis-dodec-5-enoyl-CoA -> acetyl-CoA + cis-dec-3-enoyl-CoA  (peroxisome)
   Genes: W0T6J0_KLUMD

58. delta3,delta2-enoyl-CoA isomerase (cis-dec-3-enoyl-CoA) (r_2295), EC 5.3.3.8
   cis-dec-3-enoyl-CoA -> trans-dec-2-enoyl-CoA  (peroxisome)
   Genes: W0T4X0_KLUMD

59. acetyl-CoA C-acyltransferase (cis-hexadec-7-enoyl-CoA) (r_2292), EC 2.3.1.16
   CoA + 3-oxo-cis-octadec-9-enoyl-CoA -> acetyl-CoA + cis-hexadec-7-enoyl-CoA  (peroxisome)
   Genes: W0T6J0_KLUMD

60. acyl-CoA oxidase (cis-hexadec-7-enoyl-CoA) (r_2246), EC 1.3.3.6
   oxygen + cis-hexadec-7-enoyl-CoA -> hydrogen peroxide + trans-2,cis-7-hexadecadienoyl-CoA  (peroxisome)
   Genes: W0T7C7_KLUMD

61. acetyl-CoA C-acyltransferase (cis-tetradec-5-enoyl-CoA) (r_2293), EC 2.3.1.16
   CoA + 3-oxo-cis-hexadec-7-enoyl-CoA -> acetyl-CoA + cis-tetradec-5-enoyl-CoA  (peroxisome)
   Genes: W0T6J0_KLUMD

62. acyl-CoA oxidase (cis-tetradec-5-enoyl-CoA) (r_2247), EC 1.3.3.6
   oxygen + cis-tetradec-5-enoyl-CoA -> hydrogen peroxide + trans-2,cis-5-tetradecadienoyl-CoA  (peroxisome)
   Genes: W0T7C7_KLUMD

63. delta3,delta2-enoyl-CoA isomerase (trans-2,cis-5-tetradecadienoyl-CoA) (r_2299), EC 5.3.3.8
   trans-2,cis-5-tetradecadienoyl-CoA -> trans-3,cis-5-tetradecadienoyl-CoA  (peroxisome)
   Genes: W0T4X0_KLUMD

64. acetyl-CoA C-acyltransferase (cis-dodec-3-enoyl-CoA) (r_2294), EC 2.3.1.16
   CoA + 3-oxo-cis-tetradec-5-enoyl-CoA -> acetyl-CoA + cis-dodec-3-enoyl-CoA  (peroxisome)
   Genes: W0T6J0_KLUMD

65. delta3,delta2-enoyl-CoA isomerase (cis-dodec-3-enoyl-CoA) (r_2298), EC 5.3.3.8
   cis-dodec-3-enoyl-CoA -> trans-dodec-2-enoyl-CoA  (peroxisome)
   Genes: W0T4X0_KLUMD

66. delta3,delta2-enoyl-CoA isomerase (trans-dodec-3-enoyl-CoA) (r_2297), EC 5.3.3.8
   trans-dodec-3-enoyl-CoA -> trans-dodec-2-enoyl-CoA  (peroxisome)
   Genes: W0T4X0_KLUMD

67. delta3,delta2-enoyl-CoA isomerase (trans-tetradec-3-enoyl-CoA) (r_2300), EC 5.3.3.8
   trans-tetradec-3-enoyl-CoA -> trans-tetradec-2-enoyl-CoA  (peroxisome)
   Genes: W0T4X0_KLUMD

68. aldehyde dehydrogenase (2-methylbutanol, NAD) (arm) (arm_r_0166)
   2-methylbutanal + H+ + NADH -> pmet_r_0166  (cytoplasm)
   Genes: W0TFU0_KLUMD or W0TG45_KLUMD or W0TDP8_KLUMD or W0TDP8_KLUMD or W0TG45_KLUMD

69. aldehyde dehydrogenase (2-methylbutanol, NAD) (No1) (r_0166No1)
   pmet_r_0166 + 8.0515e-06 prot_W0TFU0 -> 2-methylbutanol + NAD  (cytoplasm)
   Genes: W0TFU0_KLUMD

70. aldehyde dehydrogenase (2-methylbutanol, NAD) (No2) (r_0166No2)
   pmet_r_0166 + 8.0515e-06 prot_W0TG45 -> 2-methylbutanol + NAD  (cytoplasm)
   Genes: W0TG45_KLUMD

71. aldehyde dehydrogenase (2-methylbutanol, NAD) (No3) (r_0166No3)
   pmet_r_0166 + 8.0515e-06 prot_W0TDP8 -> 2-methylbutanol + NAD  (cytoplasm)
   Genes: W0TDP8_KLUMD

72. aldehyde dehydrogenase (2-phenylethanol, NAD) (arm) (arm_r_0169)
   H+ + NADH + phenylacetaldehyde -> pmet_r_0169  (cytoplasm)
   Genes: W0TFU0_KLUMD or W0TG45_KLUMD or W0TDP8_KLUMD or W0TDP8_KLUMD or W0TG45_KLUMD

73. aldehyde dehydrogenase (2-phenylethanol, NAD) (No1) (r_0169No1)
   8.0515e-06 prot_W0TFU0 + pmet_r_0169 -> 2-phenylethanol + NAD  (cytoplasm)
   Genes: W0TFU0_KLUMD

74. aldehyde dehydrogenase (2-phenylethanol, NAD) (No2) (r_0169No2)
   8.0515e-06 prot_W0TG45 + pmet_r_0169 -> 2-phenylethanol + NAD  (cytoplasm)
   Genes: W0TG45_KLUMD

75. aldehyde dehydrogenase (2-phenylethanol, NAD) (No3) (r_0169No3)
   8.0515e-06 prot_W0TDP8 + pmet_r_0169 -> 2-phenylethanol + NAD  (cytoplasm)
   Genes: W0TDP8_KLUMD

76. aldehyde dehydrogenase (isoamyl alcohol, NAD) (arm) (arm_r_0179)
   3-methylbutanal + H+ + NADH -> pmet_r_0179  (cytoplasm)
   Genes: W0TFU0_KLUMD or W0TG45_KLUMD or W0TDP8_KLUMD or W0TDP8_KLUMD or W0TG45_KLUMD

77. aldehyde dehydrogenase (isoamyl alcohol, NAD) (No1) (r_0179No1)
   8.0515e-06 prot_W0TFU0 + pmet_r_0179 -> isoamylol + NAD  (cytoplasm)
   Genes: W0TFU0_KLUMD

78. aldehyde dehydrogenase (isoamyl alcohol, NAD) (No2) (r_0179No2)
   8.0515e-06 prot_W0TG45 + pmet_r_0179 -> isoamylol + NAD  (cytoplasm)
   Genes: W0TG45_KLUMD

79. aldehyde dehydrogenase (isoamyl alcohol, NAD) (No3) (r_0179No3)
   8.0515e-06 prot_W0TDP8 + pmet_r_0179 -> isoamylol + NAD  (cytoplasm)
   Genes: W0TDP8_KLUMD

80. aldehyde dehydrogenase (isobutyl alcohol, NAD) (arm) (arm_r_0182)
   H+ + isobutyraldehyde + NADH -> pmet_r_0182  (cytoplasm)
   Genes: W0TFU0_KLUMD or W0TG45_KLUMD or W0TDP8_KLUMD or W0TDP8_KLUMD or W0TG45_KLUMD

81. aldehyde dehydrogenase (isobutyl alcohol, NAD) (No1) (r_0182No1)
   8.0515e-06 prot_W0TFU0 + pmet_r_0182 -> isobutanol + NAD  (cytoplasm)
   Genes: W0TFU0_KLUMD

82. aldehyde dehydrogenase (isobutyl alcohol, NAD) (No2) (r_0182No2)
   8.0515e-06 prot_W0TG45 + pmet_r_0182 -> isobutanol + NAD  (cytoplasm)
   Genes: W0TG45_KLUMD

83. aldehyde dehydrogenase (isobutyl alcohol, NAD) (No3) (r_0182No3)
   8.0515e-06 prot_W0TDP8 + pmet_r_0182 -> isobutanol + NAD  (cytoplasm)
   Genes: W0TDP8_KLUMD

84. aldehyde dehydrogenase (tryptophol, NAD) (arm) (arm_r_0186)
   H+ + indol-3-ylacetaldehyde + NADH -> pmet_r_0186  (cytoplasm)
   Genes: W0TFU0_KLUMD or W0TG45_KLUMD or W0TDP8_KLUMD or W0TDP8_KLUMD or W0TG45_KLUMD

85. aldehyde dehydrogenase (tryptophol, NAD) (No1) (r_0186No1)
   8.0515e-06 prot_W0TFU0 + pmet_r_0186 -> NAD + tryptophol  (cytoplasm)
   Genes: W0TFU0_KLUMD

86. aldehyde dehydrogenase (tryptophol, NAD) (No2) (r_0186No2)
   8.0515e-06 prot_W0TG45 + pmet_r_0186 -> NAD + tryptophol  (cytoplasm)
   Genes: W0TG45_KLUMD

87. aldehyde dehydrogenase (tryptophol, NAD) (No3) (r_0186No3)
   8.0515e-06 prot_W0TDP8 + pmet_r_0186 -> NAD + tryptophol  (cytoplasm)
   Genes: W0TDP8_KLUMD

88. formaldehyde dehydrogenase (No1) (r_0443No1)
   formaldehyde + glutathione + NAD + 3.1458e-06 prot_W0TFU0 -> H+ + NADH + S-formylglutathione  (cytoplasm)
   Genes: W0TFU0_KLUMD

89. acetyl-CoA C-acetyltransferase (r_0103), EC 2.3.1.9
   2 acetyl-CoA -> acetoacetyl-CoA + CoA  (cytoplasm)
   Genes: W0THR7_KLUMD

90. acetyl-CoA C-acetyltransferase (reversible) (r_0103_REV), EC 2.3.1.9
   acetoacetyl-CoA + CoA -> 2 acetyl-CoA  (cytoplasm)
   Genes: W0THR7_KLUMD

91. acetyl-CoA C-acetyltransferase (r_0104), EC 2.3.1.9
   2 acetyl-CoA -> acetoacetyl-CoA + CoA  (mitochondrion)
   Genes: W0THR7_KLUMD

92. acetyl-CoA C-acetyltransferase (reversible) (r_0104_REV), EC 2.3.1.9
   acetoacetyl-CoA + CoA -> 2 acetyl-CoA  (mitochondrion)
   Genes: W0THR7_KLUMD

93. alcohol dehydrogenase (ethanol to acetaldehyde) (r_0163), EC 1.1.1.1
   ethanol + NAD -> acetaldehyde + H+ + NADH  (cytoplasm)
   Genes: W0TG45_KLUMD or W0TDP8_KLUMD or W0TDP8_KLUMD or W0TG45_KLUMD

94. alcohol dehydrogenase, (acetaldehyde to ethanol) (r_2115), EC 1.1.1.1
   acetaldehyde + H+ + NADH -> ethanol + NAD  (cytoplasm)
   Genes: W0TG45_KLUMD or W0TDP8_KLUMD or W0TDP8_KLUMD or W0TG45_KLUMD

95. fatty-acid--CoA ligase (dodecanoate), ER membrane (r_2194), EC 6.2.1.3
   CoA + ATP + laurate -> lauroyl-CoA + AMP + diphosphate  (endoplasmic reticulum membrane)
   Genes: W0T8L9_KLUMD

96. fatty-acid--CoA ligase (dodecanoate), ER membrane (reversible) (r_2194_REV), EC 6.2.1.3
   lauroyl-CoA + AMP + diphosphate -> CoA + ATP + laurate  (endoplasmic reticulum membrane)
   Genes: W0T8L9_KLUMD

97. fatty-acid--CoA ligase (tetradecanoate), ER membrane (r_2195), EC 6.2.1.3
   CoA + ATP + myristate -> myristoyl-CoA + AMP + diphosphate  (endoplasmic reticulum membrane)
   Genes: W0T8L9_KLUMD

98. fatty-acid--CoA ligase (tetradecanoate), ER membrane (reversible) (r_2195_REV), EC 6.2.1.3
   myristoyl-CoA + AMP + diphosphate -> CoA + ATP + myristate  (endoplasmic reticulum membrane)
   Genes: W0T8L9_KLUMD

99. fatty-acid--CoA ligase (hexadecanoate), ER membrane (r_2196), EC 6.2.1.3
   CoA + ATP + palmitate -> palmitoyl-CoA + AMP + diphosphate  (endoplasmic reticulum membrane)
   Genes: W0T8L9_KLUMD

100. fatty-acid--CoA ligase (hexadecanoate), ER membrane (reversible) (r_2196_REV), EC 6.2.1.3
   palmitoyl-CoA + AMP + diphosphate -> CoA + ATP + palmitate  (endoplasmic reticulum membrane)
   Genes: W0T8L9_KLUMD

101. fatty-acid--CoA ligase (hexadecenoate), ER membrane (r_2197), EC 6.2.1.3
   CoA + ATP + palmitoleate -> palmitoleoyl-CoA(4-) + AMP + diphosphate  (endoplasmic reticulum membrane)
   Genes: W0T8L9_KLUMD

102. fatty-acid--CoA ligase (hexadecenoate), ER membrane (reversible) (r_2197_REV), EC 6.2.1.3
   palmitoleoyl-CoA(4-) + AMP + diphosphate -> CoA + ATP + palmitoleate  (endoplasmic reticulum membrane)
   Genes: W0T8L9_KLUMD

103. fatty-acid--CoA ligase (octadecanoate), ER membrane (r_2198), EC 6.2.1.3
   CoA + ATP + stearate -> stearoyl-CoA + AMP + diphosphate  (endoplasmic reticulum membrane)
   Genes: W0T8L9_KLUMD

104. fatty-acid--CoA ligase (octadecanoate), ER membrane (reversible) (r_2198_REV), EC 6.2.1.3
   stearoyl-CoA + AMP + diphosphate -> CoA + ATP + stearate  (endoplasmic reticulum membrane)
   Genes: W0T8L9_KLUMD

105. fatty-acid--CoA ligase (octadecenoate), ER membrane (r_2199), EC 6.2.1.3
   CoA + ATP + oleate -> oleoyl-CoA + AMP + diphosphate  (endoplasmic reticulum membrane)
   Genes: W0T8L9_KLUMD

106. fatty-acid--CoA ligase (octadecenoate), ER membrane (reversible) (r_2199_REV), EC 6.2.1.3
   oleoyl-CoA + AMP + diphosphate -> CoA + ATP + oleate  (endoplasmic reticulum membrane)
   Genes: W0T8L9_KLUMD

107. fatty-acid--CoA ligase (dodecanoate), lipid particle (r_2200), EC 6.2.1.3
   CoA + ATP + laurate -> diphosphate + AMP + lauroyl-CoA  (lipid particle)
   Genes: W0T8L9_KLUMD

108. fatty-acid--CoA ligase (dodecanoate), lipid particle (reversible) (r_2200_REV), EC 6.2.1.3
   diphosphate + AMP + lauroyl-CoA -> CoA + ATP + laurate  (lipid particle)
   Genes: W0T8L9_KLUMD

109. fatty-acid--CoA ligase (tetradecanoate), lipid particle (r_2201), EC 6.2.1.3
   CoA + ATP + myristate -> diphosphate + AMP + myristoyl-CoA  (lipid particle)
   Genes: W0T8L9_KLUMD

110. fatty-acid--CoA ligase (tetradecanoate), lipid particle (reversible) (r_2201_REV), EC 6.2.1.3
   diphosphate + AMP + myristoyl-CoA -> CoA + ATP + myristate  (lipid particle)
   Genes: W0T8L9_KLUMD

111. fatty-acid--CoA ligase (hexadecanoate), lipid particle (r_2202), EC 6.2.1.3
   CoA + ATP + palmitate -> diphosphate + AMP + palmitoyl-CoA  (lipid particle)
   Genes: W0T8L9_KLUMD

112. fatty-acid--CoA ligase (hexadecanoate), lipid particle (reversible) (r_2202_REV), EC 6.2.1.3
   diphosphate + AMP + palmitoyl-CoA -> CoA + ATP + palmitate  (lipid particle)
   Genes: W0T8L9_KLUMD

113. fatty-acid--CoA ligase (hexadecenoate), lipid particle (r_2203), EC 6.2.1.3
   CoA + ATP + palmitoleate -> diphosphate + AMP + palmitoleoyl-CoA(4-)  (lipid particle)
   Genes: W0T8L9_KLUMD

114. fatty-acid--CoA ligase (hexadecenoate), lipid particle (reversible) (r_2203_REV), EC 6.2.1.3
   diphosphate + AMP + palmitoleoyl-CoA(4-) -> CoA + ATP + palmitoleate  (lipid particle)
   Genes: W0T8L9_KLUMD

115. fatty-acid--CoA ligase (octadecanoate), lipid particle (r_2204), EC 6.2.1.3
   CoA + ATP + stearate -> diphosphate + AMP + stearoyl-CoA  (lipid particle)
   Genes: W0T8L9_KLUMD

116. fatty-acid--CoA ligase (octadecanoate), lipid particle (reversible) (r_2204_REV), EC 6.2.1.3
   diphosphate + AMP + stearoyl-CoA -> CoA + ATP + stearate  (lipid particle)
   Genes: W0T8L9_KLUMD

117. fatty-acid--CoA ligase (octadecenoate), lipid particle (r_2205), EC 6.2.1.3
   CoA + ATP + oleate -> diphosphate + AMP + oleoyl-CoA  (lipid particle)
   Genes: W0T8L9_KLUMD

118. fatty-acid--CoA ligase (octadecenoate), lipid particle (reversible) (r_2205_REV), EC 6.2.1.3
   diphosphate + AMP + oleoyl-CoA -> CoA + ATP + oleate  (lipid particle)
   Genes: W0T8L9_KLUMD

119. fatty-acid--CoA ligase (hexadecenoate), peroxisome (r_2206), EC 6.2.1.3
   ATP + CoA + palmitoleate -> AMP + diphosphate + palmitoleoyl-CoA(4-)  (peroxisome)
   Genes: W0TFK1_KLUMD

120. acyl-CoA oxidase (palmitoleoyl-CoA) (r_2242), EC 1.3.3.6
   oxygen + palmitoleoyl-CoA(4-) -> hydrogen peroxide + trans-2,cis-9-hexadecadienoyl-CoA  (peroxisome)
   Genes: W0T7C7_KLUMD

121. fatty-acid--CoA ligase (hexadecenoate), peroxisome (reversible) (r_2206_REV), EC 6.2.1.3
   AMP + diphosphate + palmitoleoyl-CoA(4-) -> ATP + CoA + palmitoleate  (peroxisome)
   Genes: W0TFK1_KLUMD

122. fatty-acid--CoA ligase (octadecenoate), peroxisome (r_2208), EC 6.2.1.3
   ATP + CoA + oleate -> AMP + diphosphate + oleoyl-CoA  (peroxisome)
   Genes: W0TFK1_KLUMD

123. acyl-CoA oxidase (oleoyl-CoA) (r_2245), EC 1.3.3.6
   oleoyl-CoA + oxygen -> hydrogen peroxide + trans-2,cis-9-octadecadienoyl-CoA  (peroxisome)
   Genes: W0T7C7_KLUMD

124. fatty-acid--CoA ligase (octadecenoate), peroxisome (reversible) (r_2208_REV), EC 6.2.1.3
   AMP + diphosphate + oleoyl-CoA -> ATP + CoA + oleate  (peroxisome)
   Genes: W0TFK1_KLUMD

125. fatty-acid--CoA ligase (arachidate), cell envelope (r_2209), EC 6.2.1.3
   ATP + CoA + arachidate -> AMP + diphosphate + icosanoyl-CoA  (cell envelope)
   Genes: W0T8L9_KLUMD

126. fatty-acid--CoA ligase (arachidate), cell envelope (reversible) (r_2209_REV), EC 6.2.1.3
   AMP + diphosphate + icosanoyl-CoA -> ATP + CoA + arachidate  (cell envelope)
   Genes: W0T8L9_KLUMD

127. fatty-acid--CoA ligase (behenate), cell envelope (r_2210), EC 6.2.1.3
   ATP + CoA + behenate -> AMP + diphosphate + docosanoyl-CoA  (cell envelope)
   Genes: W0T8L9_KLUMD

128. fatty-acid--CoA ligase (behenate), cell envelope (reversible) (r_2210_REV), EC 6.2.1.3
   AMP + diphosphate + docosanoyl-CoA -> ATP + CoA + behenate  (cell envelope)
   Genes: W0T8L9_KLUMD

129. fatty-acid--CoA ligase (lignoceric acid), cell envelope (r_2211), EC 6.2.1.3
   ATP + CoA + lignoceric acid -> AMP + diphosphate + tetracosanoyl-CoA  (cell envelope)
   Genes: W0T8L9_KLUMD

130. fatty-acid--CoA ligase (lignoceric acid), cell envelope (reversible) (r_2211_REV), EC 6.2.1.3
   AMP + diphosphate + tetracosanoyl-CoA -> ATP + CoA + lignoceric acid  (cell envelope)
   Genes: W0T8L9_KLUMD

131. fatty-acid--CoA ligase (cerotic acid), cell envelope (r_2212), EC 6.2.1.3
   ATP + CoA + cerotic acid -> AMP + diphosphate + hexacosanoyl-CoA  (cell envelope)
   Genes: W0T8L9_KLUMD

132. fatty-acid--CoA ligase (cerotic acid), cell envelope (reversible) (r_2212_REV), EC 6.2.1.3
   AMP + diphosphate + hexacosanoyl-CoA -> ATP + CoA + cerotic acid  (cell envelope)
   Genes: W0T8L9_KLUMD

Genes: W0T6J0_KLUMD, W0THR7_KLUMD, W0T7C7_KLUMD, W0TG45_KLUMD, W0TDP8_KLUMD, W0TCX8_KLUMD, W0T8F8_KLUMD, W0TBN1_KLUMD, W0TFK1_KLUMD, W0T3E9_KLUMD, W0T546_KLUMD, W0T8L9_KLUMD, W0T4X0_KLUMD, W0TFU0_KLUMD